Pathway: Naphthalene degradation - Tsukamurella sp. PLM1
KEGG pathway tsd00626
Organism: Tsukamurella sp. PLM1 (Prokaryotes > Bacteria > Actinomycetota > Tsukamurella)
The steps and any description are KEGG's general ones. This genome's genes are matched to them by orthology.
Class: Metabolism > Xenobiotics biodegradation and metabolism

Reactions:
* 1-Hydroxymethylnaphthalene => 1-Naphthaldehyde. 1-Hydroxymethylnaphthalene + NAD+ <=> 1-Naphthaldehyde + NADH + H+ (R06917, EC 1.1.1.1). Catalysed by S-(hydroxymethyl)glutathione dehydrogenase / alcohol dehydrogenase: MTP03_33730.
* (2-Naphthyl)methanol => 2-Naphthaldehyde. (2-Naphthyl)methanol + NAD+ <=> 2-Naphthaldehyde + NADH + H+ (R06927, EC 1.1.1.1). Catalysed by S-(hydroxymethyl)glutathione dehydrogenase / alcohol dehydrogenase: MTP03_33730.
